Mitochondrial pyruvate metabolism

Organism: Humulus lupulus var. lupulus
Source: Plant Reactome R-HLP-1119351; GO: pyruvate catabolic process (GO:0042867)

Inferred computationally, by protein orthology, from the curated rice pathway; names of forms and residue numbers follow that pathway's proteins.

Parent pathway: Generation of precursor metabolites and energy

Steps:

Reaction 1: pyruvate + CoA-SH + NAD+ => acetyl-CoA + CO2 + NADH + H+
Inputs: PYR + CoA-SH + NAD+
Outputs: Ac-CoA + CO2 + NADH + H+
Takes place in: mitochondrial matrix
Catalyst: PDH complex, obsolete pyruvate dehydrogenase activity
Where:
  PYR = pyruvate
  CoA-SH = coenzyme A(4-)
  Ac-CoA = acetyl-CoA(4-)
  PDH complex = complex of 12 LPD E3:FAD complex, 20 PDH E1 heterotetramer, 20 PDH E2 trimer
  LPD E3:FAD complex = complex of FAD, LPDE3
  LPDE3 = any of Homologues of LPDE3-1 (LOC_OS01G22520.1), Homologues of LPDE3-2 (LOC_OS05G06750.1)
  Homologues of LPDE3-1 (LOC_OS01G22520.1) = any of LPDE3-1 (LOC_OS01G22520.1) (HUMLU_pri_000063F.g43.t1), LPDE3-1 (LOC_OS01G22520.1) (HUMLU_pri_003977F.g21.t1), LPDE3-1 (LOC_OS01G22520.1) (HUMLU_pri_003977F.g15.t1), LPDE3-1 (LOC_OS01G22520.1) (HUMLU_pri_004663F.g14.t1)
  Homologues of LPDE3-2 (LOC_OS05G06750.1) = any of LPDE3-2 (LOC_OS05G06750.1) (HUMLU_pri_000063F.g43.t1), LPDE3-2 (LOC_OS05G06750.1) (HUMLU_pri_003977F.g21.t1), LPDE3-2 (LOC_OS05G06750.1) (HUMLU_pri_003977F.g15.t1), LPDE3-2 (LOC_OS05G06750.1) (HUMLU_pri_004663F.g14.t1)
  PDH E1 heterotetramer = complex of 2 Ghost homologue of PDHE1A, 2 Ghost homologue of PDHE1B, 2 FAD
  PDH E2 trimer = complex of 3 Ghost homologue of PDHE2
Leads on, in another pathway, to: oxaloacetate + acetyl-CoA + H2O => citrate + CoA-SH (in TCA cycle (plant))

Members (4): HUMLU_pri_000063F.g43.t1, HUMLU_pri_003977F.g15.t1, HUMLU_pri_003977F.g21.t1, HUMLU_pri_004663F.g14.t1